One subsystem of AGORA2 Parabacteroides distasonis ERR1022462, a genome-scale metabolic model of Parabacteroides distasonis ERR1022462, version 2.01: 110 reactions and 24 genes (part 1 of 2).
Reactions are grouped by the subsystem they have in other AGORA2 strains.

- 10-methyl-trans-undec-2-enoyl-ACP + proton + Nicotinamide adenine dinucleotide - reduced => 10-methyl-undecanoyl-ACP + Nicotinamide adenine dinucleotide in the cytoplasm. 10-methyl-trans-undec-2-enoyl-ACPNAD+ oxidoreductase (A-specific) (EC 1.3.1.9), encoded by ERR1022462.contigs.RAST.CDS.2930. MetaNetX MNXR27722.
- 10-methyl-undecanoyl-ACP + proton + Malonyl-[acyl-carrier protein] => 12-methyl-3-oxo-tridecanoyl-ACP + acyl carrier protein + Carbon dioxide in the cytoplasm. 10-methyl-undecanoyl-ACPmalonyl-[acyl-carrier-protein] C-acyltransferase (decarboxylating) (EC 2.3.1.41), encoded by (ERR1022462.contigs.RAST.CDS.4269 or ERR1022462.contigs.RAST.CDS.1775 or ERR1022462.contigs.RAST.CDS.3285 or ERR1022462.contigs.RAST.CDS.222 or ERR1022462.contigs.RAST.CDS.386 or ERR1022462.contigs.RAST.CDS.114 or ERR1022462.contigs.RAST.CDS.218 or ERR1022462.contigs.RAST.CDS.388 or ERR1022462.contigs.RAST.CDS.116 or ERR1022462.contigs.RAST.CDS.225) and ERR1022462.contigs.RAST.CDS.3596. MetaNetX MNXR47572.
- 12-methyl-3-oxo-tridecanoyl-ACP + proton + Nicotinamide adenine dinucleotide phosphate - reduced <=> 12-methyl-3-hydroxy-tridecanoyl-ACP + Nicotinamide adenine dinucleotide phosphate in the cytoplasm. 12-methyl-3-oxo-tridecanoyl-ACPNADP+ oxidoreductase (EC 1.1.1.100), encoded by ERR1022462.contigs.RAST.CDS.223 or ERR1022462.contigs.RAST.CDS.387 or ERR1022462.contigs.RAST.CDS.215 or ERR1022462.contigs.RAST.CDS.1774 or ERR1022462.contigs.RAST.CDS.115. MetaNetX MNXR27700.
- acyl carrier protein + Carbon dioxide + Water + Myristoyl-ACP (n-C14:0ACP) + 2 Nicotinamide adenine dinucleotide phosphate => Dodecanoyl-ACP (n-C12:0ACP) + 3 proton + Malonyl-[acyl-carrier protein] + 2 Nicotinamide adenine dinucleotide phosphate - reduced in the cytoplasm. Fatty-acyl-ACP synthase (n-C14:0ACP), reversed, no gene assigned. MetaNetX MNXR55397.
- Dodecanoyl-ACP (n-C12:0ACP) + proton + Malonyl-[acyl-carrier protein] => 3-Oxotetradecanoyl-[acyl-carrier protein] + acyl carrier protein + Carbon dioxide in the cytoplasm. 3-oxoacyl-[acyl-carrier-protein] synthase (n-C14:0) (EC 2.3.1.41), encoded by ERR1022462.contigs.RAST.CDS.3596 and (ERR1022462.contigs.RAST.CDS.388 or ERR1022462.contigs.RAST.CDS.116 or ERR1022462.contigs.RAST.CDS.114 or ERR1022462.contigs.RAST.CDS.218 or ERR1022462.contigs.RAST.CDS.225 or ERR1022462.contigs.RAST.CDS.3285 or ERR1022462.contigs.RAST.CDS.1775 or ERR1022462.contigs.RAST.CDS.222 or ERR1022462.contigs.RAST.CDS.4269 or ERR1022462.contigs.RAST.CDS.386). MetaNetX MNXR81382.
- 3-Oxotetradecanoyl-[acyl-carrier protein] + proton + Nicotinamide adenine dinucleotide phosphate - reduced <=> (R)-3-Hydroxytetradecanoyl-[acyl-carrier protein] + Nicotinamide adenine dinucleotide phosphate in the cytoplasm. 3-oxoacyl-[acyl-carrier-protein] reductase (n-C14:0) (EC 1.1.1.100), encoded by ERR1022462.contigs.RAST.CDS.223 or ERR1022462.contigs.RAST.CDS.387 or ERR1022462.contigs.RAST.CDS.1774 or ERR1022462.contigs.RAST.CDS.215 or ERR1022462.contigs.RAST.CDS.115. MetaNetX MNXR68185.
- (R)-3-Hydroxytetradecanoyl-[acyl-carrier protein] => Water + trans-Tetradec-2-enoyl-[acyl-carrier protein] in the cytoplasm. 3-hydroxyacyl-[acyl-carrier-protein] dehydratase (n-C14:0) (EC 4.2.1.59), no gene assigned. MetaNetX MNXR68170.
- proton + Nicotinamide adenine dinucleotide - reduced + trans-Tetradec-2-enoyl-[acyl-carrier protein] => Myristoyl-ACP (n-C14:0ACP) + Nicotinamide adenine dinucleotide in the cytoplasm. enoyl-[acyl-carrier-protein] reductase (NADH) (n-C14:0) (EC 1.3.1.9), encoded by ERR1022462.contigs.RAST.CDS.2930. MetaNetX MNXR68773.
- proton + Malonyl-[acyl-carrier protein] + Myristoyl-ACP (n-C14:0ACP) => 3-Oxohexadecanoyl-[acyl-carrier protein] + acyl carrier protein + Carbon dioxide in the cytoplasm. 3-oxoacyl-[acyl-carrier-protein] synthase (n-C16:0) (EC 2.3.1.41), encoded by (ERR1022462.contigs.RAST.CDS.386 or ERR1022462.contigs.RAST.CDS.1775 or ERR1022462.contigs.RAST.CDS.3285 or ERR1022462.contigs.RAST.CDS.222 or ERR1022462.contigs.RAST.CDS.4269 or ERR1022462.contigs.RAST.CDS.225 or ERR1022462.contigs.RAST.CDS.388 or ERR1022462.contigs.RAST.CDS.116 or ERR1022462.contigs.RAST.CDS.218 or ERR1022462.contigs.RAST.CDS.114) and ERR1022462.contigs.RAST.CDS.3596. MetaNetX MNXR81383.
- 3-Oxohexadecanoyl-[acyl-carrier protein] + proton + Nicotinamide adenine dinucleotide phosphate - reduced <=> R-3-hydroxypalmitoyl-[acyl-carrier protein] + Nicotinamide adenine dinucleotide phosphate in the cytoplasm. 3-oxoacyl-[acyl-carrier-protein] reductase (n-C16:0) (EC 1.1.1.100), encoded by ERR1022462.contigs.RAST.CDS.387 or ERR1022462.contigs.RAST.CDS.223 or ERR1022462.contigs.RAST.CDS.115 or ERR1022462.contigs.RAST.CDS.215 or ERR1022462.contigs.RAST.CDS.1774. MetaNetX MNXR68186.
- R-3-hydroxypalmitoyl-[acyl-carrier protein] => Water + trans-Hexadec-2-enoyl-[acyl-carrier protein] in the cytoplasm. 3-hydroxyacyl-[acyl-carrier-protein] dehydratase (n-C16:0) (EC 4.2.1.59), no gene assigned. MetaNetX MNXR68172.
- proton + Nicotinamide adenine dinucleotide - reduced + trans-Hexadec-2-enoyl-[acyl-carrier protein] => Nicotinamide adenine dinucleotide + Palmitoyl-ACP (n-C16:0ACP) in the cytoplasm. enoyl-[acyl-carrier-protein] reductase (NADH) (n-C16:0) (EC 1.3.1.9), encoded by ERR1022462.contigs.RAST.CDS.2930. MetaNetX MNXR74372.
- proton + Malonyl-[acyl-carrier protein] + Palmitoyl-ACP (n-C16:0ACP) => 3-Oxooctadecanoyl-[acyl-carrier protein] + acyl carrier protein + Carbon dioxide in the cytoplasm. 3-oxoacyl-[acyl-carrier-protein] synthase (n-C18:0) (EC 2.3.1.41), encoded by (ERR1022462.contigs.RAST.CDS.222 or ERR1022462.contigs.RAST.CDS.1775 or ERR1022462.contigs.RAST.CDS.3285 or ERR1022462.contigs.RAST.CDS.4269 or ERR1022462.contigs.RAST.CDS.386 or ERR1022462.contigs.RAST.CDS.116 or ERR1022462.contigs.RAST.CDS.388 or ERR1022462.contigs.RAST.CDS.218 or ERR1022462.contigs.RAST.CDS.114 or ERR1022462.contigs.RAST.CDS.225) and ERR1022462.contigs.RAST.CDS.3596. MetaNetX MNXR79893.
- 3-Oxooctadecanoyl-[acyl-carrier protein] + proton + Nicotinamide adenine dinucleotide phosphate - reduced <=> (R)-3-Hydroxyoctadecanoyl-[acyl-carrier protein] + Nicotinamide adenine dinucleotide phosphate in the cytoplasm. 3-oxoacyl-[acyl-carrier-protein] reductase (n-C18:0) (EC 1.1.1.100), encoded by ERR1022462.contigs.RAST.CDS.115 or ERR1022462.contigs.RAST.CDS.1774 or ERR1022462.contigs.RAST.CDS.215 or ERR1022462.contigs.RAST.CDS.223 or ERR1022462.contigs.RAST.CDS.387. MetaNetX MNXR27735.
- (R)-3-Hydroxyoctadecanoyl-[acyl-carrier protein] => Water + trans-octadec-2-enoyl-[acyl-carrier protein] in the cytoplasm. 3-hydroxyacyl-[acyl-carrier-protein] dehydratase (n-C18:0) (EC 4.2.1.59), no gene assigned. MetaNetX MNXR27736.
- proton + Nicotinamide adenine dinucleotide - reduced + trans-octadec-2-enoyl-[acyl-carrier protein] => Nicotinamide adenine dinucleotide + Octadecanoyl-ACP (n-C18:0ACP) in the cytoplasm. enoyl-[acyl-carrier-protein] reductase (NADH) (n-C18:0) (EC 1.3.1.9), encoded by ERR1022462.contigs.RAST.CDS.2930. MetaNetX MNXR27738.
- proton + Malonyl-[acyl-carrier protein] + Octanoyl-ACP (n-C8:0ACP) => 3-Oxodecanoyl-[acyl-carrier protein] + acyl carrier protein + Carbon dioxide in the cytoplasm. 3-oxoacyl-[acyl-carrier-protein] synthase (n-C10:0) (EC 2.3.1.41), encoded by (ERR1022462.contigs.RAST.CDS.386 or ERR1022462.contigs.RAST.CDS.4269 or ERR1022462.contigs.RAST.CDS.222 or ERR1022462.contigs.RAST.CDS.3285 or ERR1022462.contigs.RAST.CDS.1775 or ERR1022462.contigs.RAST.CDS.225 or ERR1022462.contigs.RAST.CDS.114 or ERR1022462.contigs.RAST.CDS.218 or ERR1022462.contigs.RAST.CDS.116 or ERR1022462.contigs.RAST.CDS.388) and ERR1022462.contigs.RAST.CDS.3596. MetaNetX MNXR81380.
- 3-Oxodecanoyl-[acyl-carrier protein] + proton + Nicotinamide adenine dinucleotide phosphate - reduced <=> (R)-3-Hydroxydecanoyl-[acyl-carrier protein] + Nicotinamide adenine dinucleotide phosphate in the cytoplasm. 3-oxoacyl-[acyl-carrier-protein] reductase (n-C10:0) (EC 1.1.1.100), encoded by ERR1022462.contigs.RAST.CDS.387 or ERR1022462.contigs.RAST.CDS.223 or ERR1022462.contigs.RAST.CDS.115 or ERR1022462.contigs.RAST.CDS.215 or ERR1022462.contigs.RAST.CDS.1774. MetaNetX MNXR68183.
- (R)-3-Hydroxydecanoyl-[acyl-carrier protein] => Water + trans-Dec-2-enoyl-[acyl-carrier protein] in the cytoplasm. 3-hydroxyacyl-[acyl-carrier-protein] dehydratase (n-C10:0) (EC 4.2.1.59), no gene assigned. MetaNetX MNXR68167.
- proton + Nicotinamide adenine dinucleotide - reduced + trans-Dec-2-enoyl-[acyl-carrier protein] => Decanoyl-ACP (n-C10:0ACP) + Nicotinamide adenine dinucleotide in the cytoplasm. enoyl-[acyl-carrier-protein] reductase (NADH) (n-C10:0) (EC 1.3.1.9), encoded by ERR1022462.contigs.RAST.CDS.2930. MetaNetX MNXR68768.
- Decanoyl-ACP (n-C10:0ACP) + proton + Malonyl-[acyl-carrier protein] => 3-Oxododecanoyl-[acyl-carrier protein] + acyl carrier protein + Carbon dioxide in the cytoplasm. 3-oxoacyl-[acyl-carrier-protein] synthase (n-C12:0) (EC 2.3.1.41), encoded by ERR1022462.contigs.RAST.CDS.3596 and (ERR1022462.contigs.RAST.CDS.1775 or ERR1022462.contigs.RAST.CDS.3285 or ERR1022462.contigs.RAST.CDS.222 or ERR1022462.contigs.RAST.CDS.4269 or ERR1022462.contigs.RAST.CDS.386 or ERR1022462.contigs.RAST.CDS.388 or ERR1022462.contigs.RAST.CDS.116 or ERR1022462.contigs.RAST.CDS.218 or ERR1022462.contigs.RAST.CDS.114 or ERR1022462.contigs.RAST.CDS.225). MetaNetX MNXR81381.
- 3-Oxododecanoyl-[acyl-carrier protein] + proton + Nicotinamide adenine dinucleotide phosphate - reduced <=> (R)-3-Hydroxydodecanoyl-[acyl-carrier protein] + Nicotinamide adenine dinucleotide phosphate in the cytoplasm. 3-oxoacyl-[acyl-carrier-protein] reductase (n-C12:0) (EC 1.1.1.100), encoded by ERR1022462.contigs.RAST.CDS.1774 or ERR1022462.contigs.RAST.CDS.215 or ERR1022462.contigs.RAST.CDS.115 or ERR1022462.contigs.RAST.CDS.223 or ERR1022462.contigs.RAST.CDS.387. MetaNetX MNXR68184.
- (R)-3-Hydroxydodecanoyl-[acyl-carrier protein] => Water + trans-Dodec-2-enoyl-[acyl-carrier protein] in the cytoplasm. 3-hydroxyacyl-[acyl-carrier-protein] dehydratase (n-C12:0) (EC 4.2.1.59), no gene assigned. MetaNetX MNXR68168.
- proton + Nicotinamide adenine dinucleotide - reduced + trans-Dodec-2-enoyl-[acyl-carrier protein] => Dodecanoyl-ACP (n-C12:0ACP) + Nicotinamide adenine dinucleotide in the cytoplasm. enoyl-[acyl-carrier-protein] reductase (NADH) (n-C12:0) (EC 1.3.1.9), encoded by ERR1022462.contigs.RAST.CDS.2930. MetaNetX MNXR68770.
- 10-methyl-dodecanoyl-ACP + proton + Malonyl-[acyl-carrier protein] => 12-methyl-3-oxo-tetra-decanoyl-ACP + acyl carrier protein + Carbon dioxide in the cytoplasm. 10-methyl-dodecanoyl-ACPmalonyl-[acyl-carrier-protein] C-acyltransferase (decarboxylating) (EC 2.3.1.41), encoded by (ERR1022462.contigs.RAST.CDS.386 or ERR1022462.contigs.RAST.CDS.4269 or ERR1022462.contigs.RAST.CDS.222 or ERR1022462.contigs.RAST.CDS.3285 or ERR1022462.contigs.RAST.CDS.1775 or ERR1022462.contigs.RAST.CDS.225 or ERR1022462.contigs.RAST.CDS.218 or ERR1022462.contigs.RAST.CDS.114 or ERR1022462.contigs.RAST.CDS.116 or ERR1022462.contigs.RAST.CDS.388) and ERR1022462.contigs.RAST.CDS.3596. MetaNetX MNXR47558.
- 12-methyl-3-oxo-tetra-decanoyl-ACP + proton + Nicotinamide adenine dinucleotide phosphate - reduced <=> 12-methyl-3-hydroxy-tetra-decanoyl-ACP + Nicotinamide adenine dinucleotide phosphate in the cytoplasm. 12-methyl-3-oxo-tetra-decanoyl-ACPNADP+ oxidoreductase (EC 1.1.1.100), encoded by ERR1022462.contigs.RAST.CDS.1774 or ERR1022462.contigs.RAST.CDS.215 or ERR1022462.contigs.RAST.CDS.115 or ERR1022462.contigs.RAST.CDS.223 or ERR1022462.contigs.RAST.CDS.387. MetaNetX MNXR27650.
- 12-methyl-3-hydroxy-tetra-decanoyl-ACP => 12-methyl-trans-tetra-dec-2-enoyl-ACP + Water in the cytoplasm. 12-methyl-3-hydroxy-tetra-decanoyl-ACP hydro-lyase (EC 4.2.1.59), no gene assigned. MetaNetX MNXR27651.
- 12-methyl-trans-tetra-dec-2-enoyl-ACP + proton + Nicotinamide adenine dinucleotide - reduced => 12-methyl-tetra-decanoyl-ACP + Nicotinamide adenine dinucleotide in the cytoplasm. 12-methyl-trans-tetra-dec-2-enoyl-ACPNAD+ oxidoreductase (A-specific) (EC 1.3.1.9), encoded by ERR1022462.contigs.RAST.CDS.2930. MetaNetX MNXR27711.
- 12-methyl-tetra-decanoyl-ACP + proton + Malonyl-[acyl-carrier protein] => 14-methyl-3-oxo-hexa-decanoyl-ACP + acyl carrier protein + Carbon dioxide in the cytoplasm. 12-methyl-tetra-decanoyl-ACPmalonyl-[acyl-carrier-protein] C-acyltransferase (decarboxylating) (EC 2.3.1.41), encoded by ERR1022462.contigs.RAST.CDS.3596 and (ERR1022462.contigs.RAST.CDS.386 or ERR1022462.contigs.RAST.CDS.3285 or ERR1022462.contigs.RAST.CDS.1775 or ERR1022462.contigs.RAST.CDS.222 or ERR1022462.contigs.RAST.CDS.4269 or ERR1022462.contigs.RAST.CDS.225 or ERR1022462.contigs.RAST.CDS.388 or ERR1022462.contigs.RAST.CDS.116 or ERR1022462.contigs.RAST.CDS.114 or ERR1022462.contigs.RAST.CDS.218). MetaNetX MNXR47559.
- 14-methyl-3-oxo-hexa-decanoyl-ACP + proton + Nicotinamide adenine dinucleotide phosphate - reduced <=> 14-methyl-3-hydroxy-hexa-decanoyl-ACP + Nicotinamide adenine dinucleotide phosphate in the cytoplasm. 14-methyl-3-oxo-hexa-decanoyl-ACPNADP+ oxidoreductase (EC 1.1.1.100), encoded by ERR1022462.contigs.RAST.CDS.223 or ERR1022462.contigs.RAST.CDS.387 or ERR1022462.contigs.RAST.CDS.115 or ERR1022462.contigs.RAST.CDS.1774 or ERR1022462.contigs.RAST.CDS.215. MetaNetX MNXR27654.
- 14-methyl-3-hydroxy-hexa-decanoyl-ACP => 14-methyl-trans-hexa-dec-2-enoyl-ACP + Water in the cytoplasm. 14-methyl-3-hydroxy-hexa-decanoyl-ACP hydro-lyase (EC 4.2.1.59), no gene assigned. MetaNetX MNXR27655.
- 14-methyl-trans-hexa-dec-2-enoyl-ACP + proton + Nicotinamide adenine dinucleotide - reduced => 14-methyl-hexa-decanoyl-ACP + Nicotinamide adenine dinucleotide in the cytoplasm. 14-methyl-trans-hexa-dec-2-enoyl-ACPNAD+ oxidoreductase (A-specific) (EC 1.3.1.9), encoded by ERR1022462.contigs.RAST.CDS.2930. MetaNetX MNXR27712.
- 11-methyl-dodecanoyl-ACP + proton + Malonyl-[acyl-carrier protein] => 13-methyl-3-oxo-tetra-decanoyl-ACP + acyl carrier protein + Carbon dioxide in the cytoplasm. 11-methyl-dodecanoyl-ACPmalonyl-[acyl-carrier-protein] C-acyltransferase (decarboxylating) (EC 2.3.1.41), encoded by ERR1022462.contigs.RAST.CDS.3596 and (ERR1022462.contigs.RAST.CDS.225 or ERR1022462.contigs.RAST.CDS.116 or ERR1022462.contigs.RAST.CDS.388 or ERR1022462.contigs.RAST.CDS.114 or ERR1022462.contigs.RAST.CDS.218 or ERR1022462.contigs.RAST.CDS.386 or ERR1022462.contigs.RAST.CDS.222 or ERR1022462.contigs.RAST.CDS.1775 or ERR1022462.contigs.RAST.CDS.3285 or ERR1022462.contigs.RAST.CDS.4269). MetaNetX MNXR47565.
- 13-methyl-3-oxo-tetra-decanoyl-ACP + proton + Nicotinamide adenine dinucleotide phosphate - reduced <=> 13-methyl-3-hydroxy-tetra-decanoyl-ACP + Nicotinamide adenine dinucleotide phosphate in the cytoplasm. 13-methyl-3-oxo-tetra-decanoyl-ACPNADP+ oxidoreductase (EC 1.1.1.100), encoded by ERR1022462.contigs.RAST.CDS.115 or ERR1022462.contigs.RAST.CDS.1774 or ERR1022462.contigs.RAST.CDS.215 or ERR1022462.contigs.RAST.CDS.223 or ERR1022462.contigs.RAST.CDS.387. MetaNetX MNXR27675.
- 13-methyl-3-hydroxy-tetra-decanoyl-ACP => 13-methyl-trans-tetra-dec-2-enoyl-ACP + Water in the cytoplasm. 13-methyl-3-hydroxy-tetra-decanoyl-ACP hydro-lyase (EC 4.2.1.59), no gene assigned. MetaNetX MNXR27676.
- 13-methyl-trans-tetra-dec-2-enoyl-ACP + proton + Nicotinamide adenine dinucleotide - reduced => 13-methyl-tetra-decanoyl-ACP + Nicotinamide adenine dinucleotide in the cytoplasm. 13-methyl-trans-tetra-dec-2-enoyl-ACPNAD+ oxidoreductase (A-specific) (EC 1.3.1.9), encoded by ERR1022462.contigs.RAST.CDS.2930. MetaNetX MNXR27717.
- 13-methyl-tetra-decanoyl-ACP + proton + Malonyl-[acyl-carrier protein] => 15-methyl-3-oxo-hexa-decanoyl-ACP + acyl carrier protein + Carbon dioxide in the cytoplasm. 13-methyl-tetra-decanoyl-ACPmalonyl-[acyl-carrier-protein] C-acyltransferase (decarboxylating) (EC 2.3.1.41), encoded by ERR1022462.contigs.RAST.CDS.3596 and (ERR1022462.contigs.RAST.CDS.386 or ERR1022462.contigs.RAST.CDS.4269 or ERR1022462.contigs.RAST.CDS.1775 or ERR1022462.contigs.RAST.CDS.3285 or ERR1022462.contigs.RAST.CDS.222 or ERR1022462.contigs.RAST.CDS.225 or ERR1022462.contigs.RAST.CDS.114 or ERR1022462.contigs.RAST.CDS.218 or ERR1022462.contigs.RAST.CDS.388 or ERR1022462.contigs.RAST.CDS.116). MetaNetX MNXR47566.
- 15-methyl-3-oxo-hexa-decanoyl-ACP + proton + Nicotinamide adenine dinucleotide phosphate - reduced <=> 15-methyl-3-hydroxy-hexa-decanoyl-ACP + Nicotinamide adenine dinucleotide phosphate in the cytoplasm. 15-methyl-3-oxo-hexa-decanoyl-ACPNADP+ oxidoreductase (EC 1.1.1.100), encoded by ERR1022462.contigs.RAST.CDS.223 or ERR1022462.contigs.RAST.CDS.387 or ERR1022462.contigs.RAST.CDS.1774 or ERR1022462.contigs.RAST.CDS.215 or ERR1022462.contigs.RAST.CDS.115. MetaNetX MNXR27679.
- 15-methyl-3-hydroxy-hexa-decanoyl-ACP => 15-methyl-trans-hexa-dec-2-enoyl-ACP + Water in the cytoplasm. 15-methyl-3-hydroxy-hexa-decanoyl-ACP hydro-lyase (EC 4.2.1.59), no gene assigned. MetaNetX MNXR27680.
- 15-methyl-trans-hexa-dec-2-enoyl-ACP + proton + Nicotinamide adenine dinucleotide - reduced => 15-methyl-hexa-decanoyl-ACP + Nicotinamide adenine dinucleotide in the cytoplasm. 15-methyl-trans-hexa-dec-2-enoyl-ACPNAD+ oxidoreductase (A-specific) (EC 1.3.1.9), encoded by ERR1022462.contigs.RAST.CDS.2930. MetaNetX MNXR27718.
- 12-methyl-tridecanoyl-ACP + proton + Malonyl-[acyl-carrier protein] => 14-methyl-3-oxo-pentadecanoyl-ACP + acyl carrier protein + Carbon dioxide in the cytoplasm. 12-methyl-tridecanoyl-ACPmalonyl-[acyl-carrier-protein] C-acyltransferase (decarboxylating) (EC 2.3.1.41), encoded by (ERR1022462.contigs.RAST.CDS.386 or ERR1022462.contigs.RAST.CDS.4269 or ERR1022462.contigs.RAST.CDS.222 or ERR1022462.contigs.RAST.CDS.1775 or ERR1022462.contigs.RAST.CDS.3285 or ERR1022462.contigs.RAST.CDS.225 or ERR1022462.contigs.RAST.CDS.218 or ERR1022462.contigs.RAST.CDS.114 or ERR1022462.contigs.RAST.CDS.116 or ERR1022462.contigs.RAST.CDS.388) and ERR1022462.contigs.RAST.CDS.3596. MetaNetX MNXR47573.
- 14-methyl-3-oxo-pentadecanoyl-ACP + proton + Nicotinamide adenine dinucleotide phosphate - reduced <=> 14-methyl-3-hydroxy-pentadecanoyl-ACP + Nicotinamide adenine dinucleotide phosphate in the cytoplasm. 14-methyl-3-oxo-pentadecanoyl-ACPNADP+ oxidoreductase (EC 1.1.1.100), encoded by ERR1022462.contigs.RAST.CDS.115 or ERR1022462.contigs.RAST.CDS.215 or ERR1022462.contigs.RAST.CDS.1774 or ERR1022462.contigs.RAST.CDS.223 or ERR1022462.contigs.RAST.CDS.387. MetaNetX MNXR27704.
- 2-methylpropionyl-ACP,isobutyryl-ACP + proton + Malonyl-[acyl-carrier protein] => 4-methyl-3-oxo-pentanoyl-ACP + acyl carrier protein + Carbon dioxide in the cytoplasm. 2-methylpropionyl-ACPmalonyl-[acyl-carrier-protein] C-acyltransferase (decarboxylating) (EC 2.3.1.41), encoded by (ERR1022462.contigs.RAST.CDS.225 or ERR1022462.contigs.RAST.CDS.218 or ERR1022462.contigs.RAST.CDS.114 or ERR1022462.contigs.RAST.CDS.116 or ERR1022462.contigs.RAST.CDS.388 or ERR1022462.contigs.RAST.CDS.386 or ERR1022462.contigs.RAST.CDS.4269 or ERR1022462.contigs.RAST.CDS.222 or ERR1022462.contigs.RAST.CDS.3285 or ERR1022462.contigs.RAST.CDS.1775) and ERR1022462.contigs.RAST.CDS.3596. MetaNetX MNXR47568.
- 4-methyl-3-oxo-pentanoyl-ACP + proton + Nicotinamide adenine dinucleotide phosphate - reduced <=> 4-methyl-3-hydroxy-pentanoyl-ACP + Nicotinamide adenine dinucleotide phosphate in the cytoplasm. 4-methyl-3-oxo-pentanoyl-ACPNADP+ oxidoreductase (EC 1.1.1.100), encoded by ERR1022462.contigs.RAST.CDS.115 or ERR1022462.contigs.RAST.CDS.215 or ERR1022462.contigs.RAST.CDS.1774 or ERR1022462.contigs.RAST.CDS.223 or ERR1022462.contigs.RAST.CDS.387. MetaNetX MNXR27684.
- 3-methylbutanoyl-ACP,isovaleryl-ACP + proton + Malonyl-[acyl-carrier protein] => 5-methyl-3-oxo-hexanoyl-ACP + acyl carrier protein + Carbon dioxide in the cytoplasm. 3-methylbutanoyl-ACPmalonyl-[acyl-carrier-protein] C-acyltransferase (decarboxylating) (EC 2.3.1.41), encoded by (ERR1022462.contigs.RAST.CDS.386 or ERR1022462.contigs.RAST.CDS.222 or ERR1022462.contigs.RAST.CDS.3285 or ERR1022462.contigs.RAST.CDS.1775 or ERR1022462.contigs.RAST.CDS.4269 or ERR1022462.contigs.RAST.CDS.225 or ERR1022462.contigs.RAST.CDS.116 or ERR1022462.contigs.RAST.CDS.388 or ERR1022462.contigs.RAST.CDS.114 or ERR1022462.contigs.RAST.CDS.218) and ERR1022462.contigs.RAST.CDS.3596. MetaNetX MNXR47561.
- 5-methyl-3-oxo-hexanoyl-ACP + proton + Nicotinamide adenine dinucleotide phosphate - reduced <=> 5-methyl-3-hydroxy-hexanoyl-ACP + Nicotinamide adenine dinucleotide phosphate in the cytoplasm. 5-methyl-3-oxo-hexanoyl-ACPNADP+ oxidoreductase (EC 1.1.1.100), encoded by ERR1022462.contigs.RAST.CDS.115 or ERR1022462.contigs.RAST.CDS.215 or ERR1022462.contigs.RAST.CDS.1774 or ERR1022462.contigs.RAST.CDS.387 or ERR1022462.contigs.RAST.CDS.223. MetaNetX MNXR27659.
- 5-methyl-3-hydroxy-hexanoyl-ACP => 5-methyl-trans-hex-2-enoyl-ACP + Water in the cytoplasm. 5-methyl-3-hydroxy-hexanoyl-ACP hydro-lyase (EC 4.2.1.59), no gene assigned. MetaNetX MNXR27660.
- 5-methyl-trans-hex-2-enoyl-ACP + proton + Nicotinamide adenine dinucleotide - reduced => 5-methyl-hexanoyl-ACP + Nicotinamide adenine dinucleotide in the cytoplasm. 5-methyl-trans-hex-2-enoyl-ACPNAD+ oxidoreductase (A-specific) (EC 1.3.1.9), encoded by ERR1022462.contigs.RAST.CDS.2930. MetaNetX MNXR27713.
- 5-methyl-hexanoyl-ACP + proton + Malonyl-[acyl-carrier protein] => 7-methyl-3-oxo-octanoyl-ACP + acyl carrier protein + Carbon dioxide in the cytoplasm. 5-methyl-hexanoyl-ACPmalonyl-[acyl-carrier-protein] C-acyltransferase (decarboxylating) (EC 2.3.1.41), encoded by ERR1022462.contigs.RAST.CDS.3596 and (ERR1022462.contigs.RAST.CDS.218 or ERR1022462.contigs.RAST.CDS.114 or ERR1022462.contigs.RAST.CDS.388 or ERR1022462.contigs.RAST.CDS.116 or ERR1022462.contigs.RAST.CDS.225 or ERR1022462.contigs.RAST.CDS.4269 or ERR1022462.contigs.RAST.CDS.3285 or ERR1022462.contigs.RAST.CDS.1775 or ERR1022462.contigs.RAST.CDS.222 or ERR1022462.contigs.RAST.CDS.386). MetaNetX MNXR47562.
- 7-methyl-3-oxo-octanoyl-ACP + proton + Nicotinamide adenine dinucleotide phosphate - reduced <=> 7-methyl-3-hydroxy-octanoyl-ACP + Nicotinamide adenine dinucleotide phosphate in the cytoplasm. 7-methyl-3-oxo-octanoyl-ACPNADP+ oxidoreductase (EC 1.1.1.100), encoded by ERR1022462.contigs.RAST.CDS.1774 or ERR1022462.contigs.RAST.CDS.215 or ERR1022462.contigs.RAST.CDS.115 or ERR1022462.contigs.RAST.CDS.223 or ERR1022462.contigs.RAST.CDS.387. MetaNetX MNXR27663.
- 7-methyl-3-hydroxy-octanoyl-ACP => 7-methyl-trans-oct-2-enoyl-ACP + Water in the cytoplasm. 7-methyl-3-hydroxy-octanoyl-ACP hydro-lyase (EC 4.2.1.59), no gene assigned. MetaNetX MNXR27664.
- 7-methyl-trans-oct-2-enoyl-ACP + proton + Nicotinamide adenine dinucleotide - reduced => 7-methyl-octanoyl-ACP + Nicotinamide adenine dinucleotide in the cytoplasm. 7-methyl-trans-oct-2-enoyl-ACPNAD+ oxidoreductase (A-specific) (EC 1.3.1.9), encoded by ERR1022462.contigs.RAST.CDS.2930. MetaNetX MNXR27714.
- 7-methyl-octanoyl-ACP + proton + Malonyl-[acyl-carrier protein] => 9-methyl-3-oxo-decanoyl-ACP + acyl carrier protein + Carbon dioxide in the cytoplasm. 7-methyl-octanoyl-ACPmalonyl-[acyl-carrier-protein] C-acyltransferase (decarboxylating) (EC 2.3.1.41), encoded by (ERR1022462.contigs.RAST.CDS.386 or ERR1022462.contigs.RAST.CDS.3285 or ERR1022462.contigs.RAST.CDS.1775 or ERR1022462.contigs.RAST.CDS.222 or ERR1022462.contigs.RAST.CDS.4269 or ERR1022462.contigs.RAST.CDS.225 or ERR1022462.contigs.RAST.CDS.388 or ERR1022462.contigs.RAST.CDS.116 or ERR1022462.contigs.RAST.CDS.218 or ERR1022462.contigs.RAST.CDS.114) and ERR1022462.contigs.RAST.CDS.3596. MetaNetX MNXR47563.
- 9-methyl-3-oxo-decanoyl-ACP + proton + Nicotinamide adenine dinucleotide phosphate - reduced <=> 9-methyl-3-hydroxy-decanoyl-ACP + Nicotinamide adenine dinucleotide phosphate in the cytoplasm. 9-methyl-3-oxo-decanoyl-ACPNADP+ oxidoreductase (EC 1.1.1.100), encoded by ERR1022462.contigs.RAST.CDS.387 or ERR1022462.contigs.RAST.CDS.223 or ERR1022462.contigs.RAST.CDS.115 or ERR1022462.contigs.RAST.CDS.1774 or ERR1022462.contigs.RAST.CDS.215. MetaNetX MNXR27667.

Subsystem: Fatty acid synthesis